Organism: Sediminibacillus dalangtanensis DP4-553-S, genome GCF_017792025.1 (Bacilli); 5 of 37 orthologous groups of one pathway present.

- MltE, Lytic murein transglycosylase or regulatory protein (may contain LysM/invasin domain), includes type III secretion system proteins IagB/IpgF/YsaH (COG0741): ERJ70_RS00870 (WP_209366526.1, 230 aa), ERJ70_RS11485 (WP_245207931.1, 245 aa), ERJ70_RS12495 (WP_209365180.1, 207 aa)
- SctL, Flagellar biosynthesis/Type III secretion system stator protein FliH/YscL/OrgB/HrpE, SctL family (COG1317): ERJ70_RS08975 (WP_209368720.1, 251 aa)
- SctN, Flagellar biosynthesis/Type III secretion system ATPase FliI/YscN/InvC/EscN, SctN family (COG1157): ERJ70_RS08980 (WP_209368722.1, 439 aa)
- SctQ, Flagellar biosynthesis/Type III secretion system protein FliN/YscQ/SpaO/HrcQ, SctQ family (COG1886): ERJ70_RS09030 (WP_209368734.1, 396 aa)
- YlqH, Type III secretion system substrate exporter, FlhB-like (COG2257): ERJ70_RS08900 (WP_209368703.1, 89 aa)
Not found in this genome: FlgN (COG3418), LcrH (COG6021), LcrQ (COG6030), SctA (COG6009), SctB (COG6010), SctD (COG6011), SctE (COG5613), SctF (COG6012), SctG (COG3126), SctI (COG6013), SctJ (COG4669), SctK (COG6014), SctO (COG6015), SctP (COG6016), SctR (COG4790), SctS (COG4794), SctT (COG4791), SctU (COG4792), SctV (COG4789), SctW (COG6017), SycN (COG6023), TyeA (COG6024), YopE (COG6025), YopH (COG5599), YopM (COG4886), YopP (COG6026), YopR (COG6028), YopT (COG6029), YscB (COG6020), YscE (COG6019), YscG (COG6018), YscX (COG6022)

Pathway or system: Type III secretion system.
